Tricarboxylic acid cycle in Roseivivax marinus

Class: Carbohydrate metabolism. Proteins placed by automatic annotation (unreviewed entries).

Sub-pathway: isocitrate from oxaloacetate
Step 1 of 2: citrate synthase (unknown stereospecificity) (EC 2.3.3.16); citrate (Si)-synthase (EC 2.3.3.1). Genes: ATO8_04876 (W4HNB1)
  oxaloacetate + acetyl-CoA + H2O = citrate + CoA + H(+) [RHEA:16845]
Step 2 of 2: aconitate hydratase (EC 4.2.1.3); 2-methylisocitrate dehydratase (EC 4.2.1.99). Genes: ATO8_01275 (W4HQ07)
  citrate = D-threo-isocitrate [RHEA:10336]
  (2S,3R)-3-hydroxybutane-1,2,3-tricarboxylate = 2-methyl-cis-aconitate + H2O [RHEA:17941]

Sub-pathway: succinate from succinyl-CoA (ligase route)
Step 1 of 1: succinate--CoA ligase (ADP-forming) (EC 6.2.1.5); succinate--CoA ligase (GDP-forming) (EC 6.2.1.4). Genes: sucD (ATO8_19734, W4HFN2), sucD (ATO8_05736, W4HN18)
  succinate + ATP + CoA = succinyl-CoA + ADP + phosphate [RHEA:17661]
  GTP + succinate + CoA = succinyl-CoA + GDP + phosphate [RHEA:22120]
Step 1 of 1: succinate--CoA ligase (ADP-forming) (EC 6.2.1.5); succinate--CoA ligase (GDP-forming) (EC 6.2.1.4); malate--CoA ligase (EC 6.2.1.9). Genes: sucC (ATO8_19739, W4HDV4), sucC (ATO8_05746, W4HM79)
  succinate + ATP + CoA = succinyl-CoA + ADP + phosphate [RHEA:17661]
  GTP + succinate + CoA = succinyl-CoA + GDP + phosphate [RHEA:22120]
  (S)-malate + ATP + CoA = (S)-malyl-CoA + ADP + phosphate [RHEA:26193]

Sub-pathway: fumarate from succinate (eukaryal route)
Step 1 of 1: succinate dehydrogenase (EC 1.3.5.1). Genes: sdhA (ATO8_05801, W4HLB4), sdhB (ATO8_05811, W4HN30)
  a quinone + succinate = fumarate + a quinol [RHEA:40523]

Sub-pathway: (S)-malate from fumarate
Step 1 of 1: fumarate hydratase (EC 4.2.1.2). Genes: fumC (ATO8_11154, W4HKB6)
  (S)-malate = fumarate + H2O [RHEA:12460]

Not placed at a step:
Other members. Genes: ATO8_05796 (W4HM86)
